L-threonine degradation via oxydo-reductase pathway in Streptomyces wuyuanensis

Class: Amino-acid degradation. Proteins placed by automatic annotation (unreviewed entries).

Sub-pathway: glycine from L-threonine
Step 1 of 2: L-threonine 3-dehydrogenase (EC 1.1.1.103). Genes: tdh (SAMN05444921_10378, A0A1G9PW31)
  L-threonine + NAD(+) = (2S)-2-amino-3-oxobutanoate + NADH + H(+) [RHEA:13161]
Step 2 of 2: glycine C-acetyltransferase (EC 2.3.1.29). Genes: kbl (SAMN05444921_10377, A0A1G9PUG6)
  glycine + acetyl-CoA = (2S)-2-amino-3-oxobutanoate + CoA [RHEA:20736]
